# Vesicle trafficking > post-Golgi trafficking > clathrin coated vesicle (CCV) machinery > TPLATE cargo co-adaptor complex > component TWD40

Organism: Avicennia marina
Source: MapMan bin assignment (PLAZA 5.0)

Genes assigned to this bin (2):
- MSTRG.23766
- MSTRG.27897

Identifier: 22.3.1.7.4
Parent bin: Vesicle trafficking > post-Golgi trafficking > clathrin coated vesicle (CCV) machinery > TPLATE cargo co-adaptor complex
